Organism: Massariosphaeria phaeospora. Proteins placed by automatic annotation (unreviewed entries).

Sub-pathway: phosphatidylethanolamine from CDP-diacylglycerol
Step 1 of 2: CDP-diacylglycerol--serine O-phosphatidyltransferase (EC 2.7.8.8). Genes: BDV95DRAFT_572947 (A0A7C8M7M9)
  a CDP-1,2-diacyl-sn-glycerol + L-serine = a 1,2-diacyl-sn-glycero-3-phospho-L-serine + CMP + H(+) [RHEA:16913]
Step 2 of 2: phosphatidylserine decarboxylase (EC 4.1.1.65). Genes: PSD1 (BDV95DRAFT_487228, A0A7C8IIR5), PSD2 (BDV95DRAFT_348194, A0A7C8MCZ2)
  a 1,2-diacyl-sn-glycero-3-phospho-L-serine + H(+) = a 1,2-diacyl-sn-glycero-3-phosphoethanolamine + CO2 [RHEA:20828]

Not placed at a step:
Other members. Genes: BDV95DRAFT_605975 (A0A7C8IBU8)

Pathway: phosphatidylethanolamine biosynthesis (phospholipid metabolism) in Massariosphaeria phaeospora.
